Organism: Chondrus crispus
Source: MapMan bin assignment (Mercator4 X4, Ensembl Plants 39)

Beta subunit (1):
CHC_T00009305001

MapMan bin: Protein modification > peptide maturation > mitochondrion > MPP mitochondrial signal peptidase heterodimer
Identifier: 18.14.2.2
Parent bin: Protein modification > peptide maturation > mitochondrion
Child terms with annotated genes: Protein modification > peptide maturation > mitochondrion > MPP mitochondrial signal peptidase heterodimer > beta subunit (1)
